Organism: Davidia involucrata
Source: MapMan bin assignment (PLAZA 5.0)

Genes assigned to this bin (14):
Dinv02100, Dinv04846, Dinv08207, Dinv10996, Dinv10997, Dinv14635, Dinv19581, Dinv22184, Dinv24379, Dinv25276, Dinv25690, Dinv25775, Dinv35048, Dinv40045

MapMan bin: Enzyme classification > EC_1 oxidoreductases > EC_1.2 oxidoreductase acting on aldehyde or oxo group of donor
Identifier: 50.1.2
Parent bin: Enzyme classification > EC_1 oxidoreductases
